GMP biosynthesis in Acinetobacter piscicola

Class: Purine metabolism. Proteins placed by automatic annotation (unreviewed entries).

Sub-pathway: GMP from XMP (L-Gln route)
Step 1 of 1: GMP synthase (glutamine-hydrolyzing) (EC 6.3.5.2). Genes: guaA (G0028_18160, A0A4Q4H7J8)
  XMP + L-glutamine + ATP + H2O = GMP + L-glutamate + AMP + diphosphate + 2 H(+) [RHEA:11680]
